CTP biosynthesis via de novo pathway in Puia dinghuensis

Class: Pyrimidine metabolism. Proteins placed by automatic annotation (unreviewed entries).

Sub-pathway: UDP from UMP (UMPK route)
Step 1 of 1: UMP kinase (EC 2.7.4.22). Genes: pyrH (GCM10011511_39960, A0A8J2XUK0)
  UMP + ATP = UDP + ADP [RHEA:24400]

Sub-pathway: CTP from UDP
Step 2 of 2: CTP synthase (glutamine hydrolyzing) (EC 6.3.4.2). Genes: pyrG (GCM10011511_57050, A0A8J2XWE0)
  UTP + L-glutamine + ATP + H2O = CTP + L-glutamate + ADP + phosphate + 2 H(+) [RHEA:26426]
  UTP + NH4(+) + ATP = CTP + ADP + phosphate + 2 H(+) [RHEA:16597]
  L-glutamine + H2O = L-glutamate + NH4(+) [RHEA:15889]
